A KEGG organism pathway
Organism: Limosilactobacillus mucosae (Prokaryotes > Bacteria > Bacilli > Limosilactobacillus)
Derived from the reference map by orthology, which does not show that the pathway is active here.

Reaction sequence 1
Step 1: D-Glucose 1-phosphate => dTDP-glucose. dTTP + D-Glucose 1-phosphate <=> Diphosphate + dTDP-glucose (R02328, EC 2.7.7.24). Catalysed by glucose-1-phosphate thymidylyltransferase: LBLM1_02080.
Step 2: dTDP-glucose => dTDP-4-oxo-6-deoxy-D-glucose. dTDP-glucose <=> dTDP-4-oxo-6-deoxy-D-glucose + H2O (R06513, EC 4.2.1.46). Catalysed by dTDP-glucose 4,6-dehydratase: LBLM1_02090.
Step 3: dTDP-4-oxo-6-deoxy-D-glucose <=> dTDP-4-dehydro-beta-L-rhamnose (R06514, EC 5.1.3.13). Catalysed by dTDP-4-dehydrorhamnose 3,5-epimerase: LBLM1_02085.
Step 4: dTDP-4-dehydro-beta-L-rhamnose => dTDP-L-rhamnose. dTDP-L-rhamnose + NADP+ <=> dTDP-4-dehydro-beta-L-rhamnose + NADPH + H+ (R02777, EC 1.1.1.133). Catalysed by dTDP-4-dehydrorhamnose reductase: LBLM1_02095.

This pathway is Polyketide sugar unit biosynthesis - Limosilactobacillus mucosae.
KEGG pathway lmu00523
Class: Metabolism > Metabolism of terpenoids and polyketides

Modules complete in this genome
* dTDP-L-Rha biosynthesis, Glc-1P => dTDP-L-Rha (M00793)
